1-deoxy-D-xylulose 5-phosphate biosynthesis in Halanaerobium saccharolyticum subsp. saccharolyticum DSM 6643

Class: Metabolic intermediate biosynthesis. Proteins placed by automatic annotation (unreviewed entries).

Sub-pathway: 1-deoxy-D-xylulose 5-phosphate from D-glyceraldehyde 3-phosphate and pyruvate
Step 1 of 1: 1-deoxy-D-xylulose-5-phosphate synthase (EC 2.2.1.7). Genes: dxs (HSACCH_01241, M5DZR6)
  D-glyceraldehyde 3-phosphate + pyruvate + H(+) = 1-deoxy-D-xylulose 5-phosphate + CO2 [RHEA:12605]
